Thiamine diphosphate biosynthesis in Paenibacillus albicereus

Class: Cofactor biosynthesis. Proteins placed by automatic annotation (unreviewed entries).

Member: glycine oxidase (EC 1.4.3.19). Genes: thiO (HGI30_07450, A0A6H2GVG7)
  glycine + O2 + H2O = glyoxylate + H2O2 + NH4(+) [RHEA:11532]
Member: tRNA uracil 4-sulfurtransferase (EC 2.8.1.4). Genes: thiI (HGI30_13800, A0A6H2GYR3)
  [ThiI sulfur-carrier protein]-S-sulfanyl-L-cysteine + a uridine in tRNA + 2 reduced [2Fe-2S]-[ferredoxin] + ATP + H(+) = [ThiI sulfur-carrier protein]-L-cysteine + a 4-thiouridine in tRNA + 2 oxidized [2Fe-2S]-[ferredoxin] + AMP + diphosphate [RHEA:24176]
  [ThiS sulfur-carrier protein]-C-terminal Gly-Gly-AMP + S-sulfanyl-L-cysteinyl-[cysteine desulfurase] + AH2 = [ThiS sulfur-carrier protein]-C-terminal-Gly-aminoethanethioate + L-cysteinyl-[cysteine desulfurase] + A + AMP + 2 H(+) [RHEA:43340]
Member: phosphomethylpyrimidine synthase (EC 4.1.99.17). Genes: thiC (HGI30_07430, A0A6H2GVH2)
  5-amino-1-(5-phospho-beta-D-ribosyl)imidazole + S-adenosyl-L-methionine = 4-amino-2-methyl-5-(phosphooxymethyl)pyrimidine + CO + 5'-deoxyadenosine + formate + L-methionine + 3 H(+) [RHEA:24840]
